Organism: Mus musculus
Source: Rat Genome Database disease ontology annotations
Evidence codes: ISO sequence orthology

Genes annotated directly (1):
- Nrxn1 (neurexin I): ISO from ClinVar; ISO from OMIM

Disease: schizophrenia 17
A schizophrenia that has material basis in a mutation of NRXN1 on chromosome 2p16.3.
Identifier: DOID:9009160
Synonyms: SCHIZOPHRENIA SUSCEPTIBILITY LOCUS, CHROMOSOME 2p16-RELATED; SCZD17
Parent terms: is a schizophrenia
